Reactions with no subsystem in Ensifer fredii
Subsystem of Sinorhizobium fredii CCBAU45436 (sshameer/Sorghum), a genome-scale metabolic model of Ensifer fredii. It holds 2 reactions.

reaction | equation | compartment | EC | gene rule | PMID
5'-deoxyadenosine nuclosidase | H2O + 5'-Deoxyadenosine => Adenine + 5'-Deoxyribose | cytosol | - | - | -
carbon monoxide dehydrogenase | H2O + 2 ferredoxin (oxidized) 2[4Fe-4S] + carbon monoxide => 2 H+ + CO2 + 2 ferredoxin (reduced) 2[4Fe-4S] | cytosol | - | - | -